Siroheme biosynthesis in Colwellia psychrerythraea 34H

Class: Porphyrin-containing compound metabolism. Proteins placed by automatic annotation (unreviewed entries).

Sub-pathway: sirohydrochlorin from precorrin-2
Step 1 of 1: precorrin-2 dehydrogenase (EC 1.3.1.76). Genes: CPS_0537 (Q489G9)
  precorrin-2 + NAD(+) = sirohydrochlorin + NADH + 2 H(+) [RHEA:15613]

Not placed at a step:
Other members. Genes: cobA2 (CPS_4228, Q47WE4), cobA1 (CPS_1126, Q486Z6)
